Gibberellin biosynthesis III (early C-13 hydroxylation)

Organism: Triticum urartu
Source: Plant Reactome R-TUR-1119294; GO: gibberellin biosynthetic process (GO:0009686)

Inferred computationally, by protein orthology, from the curated rice pathway; names of forms and residue numbers follow that pathway's proteins.

Part of: Hormone signaling, transport, and metabolism

Steps in order:

1. GA53+O2+alpha-ketoglutarate->GA44+CO2+succinate
Reaction: GA53 + O2 + 2OG => GA44 + CO2 + SUCCA
Compartment: cytosol
Catalyst: LOC125542921, gibberellin 2-beta-dioxygenase activity (EC 1.14.11.13)
Where:
  GA53 = gibberellin A53
  2OG = 2-oxoglutarate(2-)
  GA44 = gibberellin A44
  SUCCA = succinate(2-)
Leads to: step 2

2. GA44+alpha-ketoglutarate+O2->GA19+succinate+CO2
Reaction: GA44 + O2 + 2OG => GA19 + CO2 + SUCCA
Compartment: cytosol
Catalyst: LOC125542921, gibberellin 2-beta-dioxygenase activity (EC 1.14.11.13)
Where:
  GA19 = gibberellin A19
Leads to: step 4, step 3

3. GA19+O2+alpha-ketoglutarate->GA20+CO2+succinate
Reaction: GA19 + O2 + 2OG => GA20 + CO2 + SUCCA
Compartment: cytosol
Where:
  GA20 = gibberellin A20

4. GA19+O2+alpha-ketoglutarate->GA17+succinate+CO2
Reaction: GA19 + O2 + 2OG => GA17 + CO2 + SUCCA
Compartment: cytosol
Catalyst: LOC125542921, gibberellin 2-beta-dioxygenase activity (EC 1.14.11.13)
Where:
  GA17 = gibberellin A17

Participating genes (1): LOC125542921